Folate Metabolism in Pacificimonas flava JLT2012
Subsystem of EMBL GEMs Pacificimonas flava JLT2012, a genome-scale metabolic model of Pacificimonas flava JLT2012. It holds 14 reactions and 10 genes.
The model file names no subsystems; reactions are grouped by the subsystem or pathway that their identifiers have in BiGG, VMH, KEGG or MetaCyc, so a group may be only a fragment of its pathway.

reaction | equation | compartment | EC | gene rule | PMID
FOLR2: Folate reductase | NADPH + Folate -> 7,8-Dihydrofolate + NADP+ | cytosol | 1.5.1.3 | WP_088711739.1 | -
GCALDD: Glycolaldehyde dehydrogenase | Glycolaldehyde + H2O + NAD+ -> Glycolate + 2 H+ + NADH | cytosol | 1.2.1.21 | - | -
HPPK: 2-amino-4-hydroxy-6-hydroxymethyldihydropteridine diphosphokinase | ATP + 2 Amino 4 hydroxy 6 hydroxymethyl 7 8 dihydropteridine -> AMP + H+ + 2 Amino 4 hydroxy 6 hydroxymethyl 7 8 dihydropteridine diphosphate | cytosol | - | WP_088713539.1 | -
FOLD3: Dihydropteroate synthase | 4-Aminobenzoate + 2 Amino 4 hydroxy 6 hydroxymethyl 7 8 dihydropteridine diphosphate -> Dihydropteroate + Diphosphate | cytosol | 2.5.1.15 | WP_088711043.1 or WP_088713539.1 | -
MTHFD: Methylenetetrahydrofolate dehydrogenase (NADP) | 5,10-Methylenetetrahydrofolate + NADP+ <-> 5,10-Methenyltetrahydrofolate + NADPH | cytosol | 1.5.1.5 | WP_088711673.1 | -
MTHFC: Methenyltetrahydrofolate cyclohydrolase | H2O + 5,10-Methenyltetrahydrofolate <-> 10-Formyltetrahydrofolate + H+ | cytosol | 3.5.4.9 | WP_088711673.1 | -
FTHFD: Formyltetrahydrofolate deformylase | 10-Formyltetrahydrofolate + H2O -> Formate + H+ + 5,6,7,8-Tetrahydrofolate | cytosol | 3.5.1.10 | WP_088712744.1 | -
THFAT: Tetrahydrofolate aminomethyltransferase | H2O + 5,10-Methenyltetrahydrofolate -> 5-Formyltetrahydrofolate + H+ | cytosol | 2.1.2.10 | WP_088712530.1 | -
FOMETRi: Aminomethyltransferase | 5-Formyltetrahydrofolate + H+ -> H2O + 5,10-Methenyltetrahydrofolate | cytosol | 2.1.2.10 | WP_088712682.1 | -
GLUFT: 5-Formyltetrahydrofolate | 5-Formyltetrahydrofolate + L-Glutamate + H+ -> 5,6,7,8-Tetrahydrofolate + N-Formyl-L-glutamate | cytosol | 2.1.2.5 | - | -
MTHFD2i: Methylenetetrahydrofolate dehydrogenase  NAD | 5,10-Methylenetetrahydrofolate + NAD+ -> 5,10-Methenyltetrahydrofolate + NADH | cytosol | 1.5.1.15 | WP_088711278.1 | -
MTHFR2: 5,10-methylenetetrahydrofolate reductase (NADH) | 2 H+ + 5,10-Methylenetetrahydrofolate + NADH -> 5-Methyltetrahydrofolate + NAD+ | cytosol | 1.5.1.20 | WP_088711211.1 | -
MTHFR2_1: 5,10-methylenetetrahydrofolate reductase (NADH) | H+ + 5,10-Methylenetetrahydrofolate + NADH -> 5-Methyltetrahydrofolate + NAD+ | cytosol | 1.5.1.20 | WP_088711211.1 | -
MTHFR3: 5 10 methylenetetrahydrofolatereductase  NADPH | 2 H+ + 5,10-Methylenetetrahydrofolate + NADPH -> 5-Methyltetrahydrofolate + NADP+ | cytosol | 1.5.1.20 | WP_088711555.1 | -

Genes: WP_088711043.1, WP_088713539.1, WP_088711739.1, WP_088712682.1, WP_088712744.1, WP_088711673.1, WP_088711278.1, WP_088711211.1, WP_088711555.1, WP_088712530.1